Gut microbiome atlas model msp_0889: Tryptophan metabolism
Organism: unclassified Phascolarctobacterium (metagenomic species pangenome msp_0889)
6 reactions.
The model file names no subsystems; reactions are grouped by the subsystem or pathway that their identifiers have in BiGG, VMH, KEGG or MetaCyc, so a group may be only a fragment of its pathway.

1. N-Formylanthranilate amidohydrolase, EC 3.5.1.9
   H2O + Formylanthranilate <=> Formate + H+ + Anthranilate  (cytosol)

2. N-Formyl-L-kynurenine amidohydrolase, EC 3.5.1.9
   H2O + N-Formylkynurenine <=> Formate + H+ + L-Kynurenine  (cytosol)

3. Aryl-formylamine amidohydrolase, EC 3.5.1.9
   H2O + 5-Hydroxy-N-formylkynurenine <=> Formate + H+ + 5-Hydroxykynurenine  (cytosol)

4. Indole-3-acetaldehyde:NAD+ oxidoreductase, EC 1.2.1.3
   H2O + NAD + Indoleacetaldehyde => NADH + 2 H+ + Indoleacetate  (cytosol)

5. Indole-3-acetamide amidohydrolase, EC 3.5.1.4
   H2O + Indole-3-acetamide => NH3 + Indoleacetate  (cytosol)

6. 5-Hydroxyindoleacetaldehyde:NAD+ oxidoreductase, EC 1.2.1.3
   H2O + NAD + 5-Hydroxyindoleacetaldehyde => NADH + 2 H+ + 5-Hydroxyindoleacetate  (cytosol)